# beta-Alanine metabolism - Nannospalax galili (Upper Galilee mountains blind mole rat)
KEGG pathway ngi00410
Organism: Nannospalax galili (Upper Galilee mountains blind mole rat) (Eukaryotes > Animals > Mammals > Rodents)
The steps and any description are KEGG's general ones. This genome's genes are matched to them by orthology.
Class: Metabolism > Metabolism of other amino acids

Pyrimidine degradation, uracil => beta-alanine, thymine => 3-aminoisobutanoate (module M00046, complete in this genome):
1) Uracil <=> 5,6-Dihydrouracil. 5,6-Dihydrouracil + NADP+ <=> Uracil + NADPH + H+ (R00978, EC 1.3.1.2). Catalysed by dihydropyrimidine dehydrogenase (NADP+): Dpyd (103734644).
2) 5,6-Dihydrouracil <=> 3-Ureidopropionate. 5,6-Dihydrouracil + H2O <=> 3-Ureidopropionate (R02269, EC 3.5.2.2). Catalysed by dihydropyrimidinase: Dpys (103748763).
3) 3-Ureidopropionate <=> beta-Alanine. 3-Ureidopropionate + H2O <=> beta-Alanine + CO2 + Ammonia (R00905, EC 3.5.1.6). Catalysed by beta-ureidopropionase: Upb1 (103736275).
4) New starting compound: Thymine => (R)-5,6-Dihydrothymine. (R)-5,6-Dihydrothymine + NADP+ <=> Thymine + NADPH + H+ (R01415, EC 1.3.1.2). Catalysed by dihydropyrimidine dehydrogenase (NADP+): Dpyd.
5) (R)-5,6-Dihydrothymine => (R)-3-Ureidoisobutyrate. (R)-5,6-Dihydrothymine + H2O <=> (R)-3-Ureidoisobutyrate (R03055, EC 3.5.2.2). Catalysed by dihydropyrimidinase: Dpys.
6) (R)-3-Ureidoisobutyrate => (R)-3-Amino-2-methylpropanoate. (R)-3-Ureidoisobutyrate + H2O <=> (R)-3-Amino-2-methylpropanoate + CO2 + Ammonia (R04666, EC 3.5.1.6). Catalysed by beta-ureidopropionase: Upb1.

Malonate semialdehyde pathway, propanoyl-CoA => acetyl-CoA (module M00013, partly present):
1) Propanoyl-CoA <=> Propenoyl-CoA. Electron-transferring flavoprotein + Propanoyl-CoA <=> Reduced electron-transferring flavoprotein + Propenoyl-CoA (R04432, EC 1.3.8.1). Catalysed by butyryl-CoA dehydrogenase: Acads (103740119). Alternatively: Propanoyl-CoA + Oxygen <=> Propenoyl-CoA + Hydrogen peroxide (R12356, EC 1.3.3.6). Catalysed by acyl-CoA oxidase: Acox1 (103732704), Acox3 (103733928).
2) Propenoyl-CoA <=> 3-Hydroxypropionyl-CoA. 3-Hydroxypropionyl-CoA <=> Propenoyl-CoA + H2O (R03045, EC 4.2.1.17). Catalysed by enoyl-CoA hydratase: Echs1 (103725841); enoyl-CoA hydratase / 3-hydroxyacyl-CoA dehydrogenase / 3,2-trans-enoyl-CoA isomerase: Ehhadh (103732668); enoyl-CoA hydratase / long-chain 3-hydroxyacyl-CoA dehydrogenase: Hadha (103735655).
3) 3-Hydroxypropionyl-CoA <=> 3-Hydroxypropanoate. 3-Hydroxypropanoate + CoA <=> 3-Hydroxypropionyl-CoA + H2O (R03158, EC 3.1.2.4). Catalysed by 3-hydroxyisobutyryl-CoA hydrolase: Hibch (103736163).
4) 3-Hydroxypropanoate <=> 3-Oxopropanoate. Reaction R01608. No gene is listed for this step.
5) 3-Oxopropanoate => Acetyl-CoA. 3-Oxopropanoate + CoA + NAD+ <=> Acetyl-CoA + CO2 + NADH + H+ (R00705, EC 1.2.1.18, 1.2.1.27). Catalysed by malonate-semialdehyde dehydrogenase (acetylating) / methylmalonate-semialdehyde dehydrogenase: Aldh6a1 (103747367). Alternatively: 3-Oxopropanoate + CoA + NADP+ <=> Acetyl-CoA + CO2 + NADPH + H+ (R00706, EC 1.2.1.18). Catalysed by malonate-semialdehyde dehydrogenase (acetylating) / methylmalonate-semialdehyde dehydrogenase: Aldh6a1.

Further reactions:
- beta-Alanine <=> 3-Oxopropanoate. beta-Alanine + 2-Oxoglutarate <=> 3-Oxopropanoate + L-Glutamate (R00908, EC 2.6.1.19). Catalysed by 4-aminobutyrate aminotransferase / (S)-3-amino-2-methylpropionate transaminase: Abat (103731594).
- beta-Alanine <=> beta-Alanyl-L-lysine. ATP + L-Lysine + beta-Alanine <=> ADP + Orthophosphate + beta-Alanyl-L-lysine (R00910, EC 6.3.2.11). Catalysed by carnosine synthase: Carns1 (103725587).
- beta-Alanine => beta-Alanyl-L-arginine. ATP + L-Arginine + beta-Alanine <=> ADP + Orthophosphate + beta-Alanyl-L-arginine (R00912, EC 6.3.2.11). Catalysed by carnosine synthase: Carns1.
- beta-Alanine => Carnosine. ATP + L-Histidine + beta-Alanine <=> ADP + Orthophosphate + Carnosine (R01164, EC 6.3.2.11). Catalysed by carnosine synthase: Carns1.
- Carnosine => beta-Alanine + L-Histidine. Carnosine + H2O <=> beta-Alanine + L-Histidine (R01166, EC 3.4.13.18, 3.4.13.20). Catalysed by beta-Ala-His dipeptidase: Cndp1 (103748140); cytosolic nonspecific dipeptidase: Cndp2 (103748118).
- beta-Alanine => beta-Alanyl-N(pi)-methyl-L-histidine. ATP + N(pi)-Methyl-L-histidine + beta-Alanine <=> ADP + Orthophosphate + beta-Alanyl-N(pi)-methyl-L-histidine (R03286, EC 6.3.2.11). Catalysed by carnosine synthase: Carns1.
- beta-Alanyl-N(pi)-methyl-L-histidine => beta-Alanine. beta-Alanyl-N(pi)-methyl-L-histidine + H2O <=> beta-Alanine + N(pi)-Methyl-L-histidine (R03288, EC 3.4.13.20). Catalysed by beta-Ala-His dipeptidase: Cndp1.
- L-Aspartate => beta-Alanine. L-Aspartate <=> beta-Alanine + CO2 (R00489, EC 4.1.1.11, 4.1.1.15). Catalysed by glutamate decarboxylase: Gad2 (103732997), Gad1 (103751726); sulfinoalanine decarboxylase / aspartate 1-decarboxylase: Gadl1 (103744638), Csad (103738454).
- Malonyl-CoA => Acetyl-CoA. Malonyl-CoA <=> Acetyl-CoA + CO2 (R00233, EC 4.1.1.9). Catalysed by malonyl-CoA decarboxylase: Mlycd (103729843).
- Spermine => Spermidine + 3-Aminopropanal. Spermine + Oxygen + H2O <=> Spermidine + 3-Aminopropanal + Hydrogen peroxide (R09076, EC 1.5.3.16). Catalysed by spermine oxidase: Smox (103736403).
- 3-Aminopropanal => beta-Alanine. 3-Aminopropanal + NAD+ + H2O <=> beta-Alanine + NADH + H+ (R00904, EC 1.2.1.3, 1.2.1.5). Catalysed by aldehyde dehydrogenase (NAD+): Aldh1b1 (103745707), Aldh2 (103745571), Aldh3a2 (103724817), Aldh16a1 (103743662); aldehyde dehydrogenase (NAD(P)+): Aldh3b1 (103744514), 103749592, Aldh3a1 (103724848); aldehyde dehydrogenase family 9 member A1: Aldh9a1 (103746122); aldehyde dehydrogenase family 7 member A1: Aldh7a1 (103740420).
- 4-Aminobutyraldehyde => 4-Aminobutanoate. 4-Aminobutyraldehyde + NAD+ + H2O <=> 4-Aminobutanoate + NADH + H+ (R02549, EC 1.2.1.3). Catalysed by aldehyde dehydrogenase (NAD+): Aldh1b1, Aldh2, Aldh3a2, Aldh16a1; aldehyde dehydrogenase family 9 member A1: Aldh9a1; aldehyde dehydrogenase family 7 member A1: Aldh7a1.
- 1,3-Diaminopropane => 3-Aminopropanal. 1,3-Diaminopropane + Oxygen + H2O <=> 3-Aminopropanal + Ammonia + Hydrogen peroxide (R03139, EC 1.4.3.21). Catalysed by primary-amine oxidase: Aoc3 (103735921), Aoc2 (103735920).

Compounds on the reference map, across all species:
Acetyl-CoA; L-Aspartate; Malonyl-CoA; beta-Alanine; Propanoyl-CoA; Uracil; L-Histidine; 3-Oxopropanoate; Spermidine; 4-Aminobutanoate; Malonate; Carnosine; 5,6-Dihydrouracil; 4-Aminobutyraldehyde; Spermine; Propynoate; Pantothenate; Propenoyl-CoA; 1,3-Diaminopropane; 3-Hydroxypropanoate; N-Acetyl-beta-alanine; beta-Alanyl-N(pi)-methyl-L-histidine; beta-Alanyl-CoA; 3-Ureidopropionate; D-4'-Phosphopantothenate; Quinolinate; beta-Alanyl-L-arginine; beta-Alanyl-L-lysine; 3-Aminopropanal; 3-Hydroxypropionyl-CoA; beta-Nitropropanoate; 3-Aminopropiononitrile

Modules complete in this genome:
- Pyrimidine degradation, uracil => beta-alanine, thymine => 3-aminoisobutanoate (M00046)

Related pathways:
- Fatty acid biosynthesis; Pyrimidine metabolism; Alanine, aspartate and glutamate metabolism; Arginine and proline metabolism; Propanoate metabolism; Pantothenate and CoA biosynthesis
